L-arginine biosynthesis in Halopolyspora algeriensis

Class: Amino-acid biosynthesis. Proteins placed by automatic annotation (unreviewed entries).

Sub-pathway: N(2)-acetyl-L-ornithine from L-glutamate
Step 1 of 4: amino-acid N-acetyltransferase (EC 2.3.1.1); glutamate N-acetyltransferase (EC 2.3.1.35). Genes: argJ (DFQ14_11678, A0A368VG20)
  L-glutamate + acetyl-CoA = N-acetyl-L-glutamate + CoA + H(+) [RHEA:24292]
  N(2)-acetyl-L-ornithine + L-glutamate = N-acetyl-L-glutamate + L-ornithine [RHEA:15349]
Step 2 of 4: acetylglutamate kinase (EC 2.7.2.8). Genes: argB (DFQ14_11679, A0A368VIV8)
  N-acetyl-L-glutamate + ATP = N-acetyl-L-glutamyl 5-phosphate + ADP [RHEA:14629]
Step 3 of 4: N-acetyl-gamma-glutamyl-phosphate reductase (EC 1.2.1.38). Genes: argC (DFQ14_11677, A0A368VEU8)
  N-acetyl-L-glutamate 5-semialdehyde + phosphate + NADP(+) = N-acetyl-L-glutamyl 5-phosphate + NADPH + H(+) [RHEA:21588]
Step 4 of 4: acetylornithine transaminase (EC 2.6.1.11). Genes: argD (DFQ14_11680, A0A368VHC2)
  N(2)-acetyl-L-ornithine + 2-oxoglutarate = N-acetyl-L-glutamate 5-semialdehyde + L-glutamate [RHEA:18049]

Sub-pathway: carbamoyl phosphate from bicarbonate
Step 1 of 1: carbamoyl-phosphate synthase (glutamine-hydrolyzing) (EC 6.3.5.5). Genes: carA (DFQ14_1058, A0A368VTH1)
  hydrogencarbonate + L-glutamine + 2 ATP + H2O = carbamoyl phosphate + L-glutamate + 2 ADP + phosphate + 2 H(+) [RHEA:18633]
  L-glutamine + H2O = L-glutamate + NH4(+) [RHEA:15889]
Step 1 of 1: carbamoyl-phosphate synthase (glutamine-hydrolyzing) (EC 6.3.5.5); carbamoyl-phosphate synthase (ammonia) (EC 6.3.4.16). Genes: carB (DFQ14_1057, A0A368VUV0)
  hydrogencarbonate + L-glutamine + 2 ATP + H2O = carbamoyl phosphate + L-glutamate + 2 ADP + phosphate + 2 H(+) [RHEA:18633]
  hydrogencarbonate + NH4(+) + 2 ATP = carbamoyl phosphate + 2 ADP + phosphate + 2 H(+) [RHEA:18029]

Sub-pathway: L-arginine from L-ornithine and carbamoyl phosphate
Step 2 of 3: argininosuccinate synthase (EC 6.3.4.5). Genes: argG (DFQ14_11683, A0A368VEL8)
  L-citrulline + L-aspartate + ATP = 2-(N(omega)-L-arginino)succinate + AMP + diphosphate + H(+) [RHEA:10932]
Step 3 of 3: argininosuccinate lyase (EC 4.3.2.1). Genes: argH (DFQ14_11684, A0A368VEH8)
  2-(N(omega)-L-arginino)succinate = fumarate + L-arginine [RHEA:24020]

Not placed at a step:
Other members. Genes: argR (DFQ14_11682, A0A368VEA9)
